Protein neddylation in Ascaris suum

Class: Protein modification. Proteins placed by automatic annotation (unreviewed entries).

Other members. Genes: F1KRX4, F1L4W4
